# C5-Branched dibasic acid metabolism - Vogesella sp. XCS3
KEGG pathway vox00660
Organism: Vogesella sp. XCS3 (Prokaryotes > Bacteria > Betaproteobacteria > Vogesella)
Genes are placed on KEGG's reference pathway by orthology. The organism may not use every step.
Only part of this genome's gene assignments is listed here.
Class: Metabolism > Carbohydrate metabolism

[Isoleucine biosynthesis, pyruvate => 2-oxobutanoate (module M00535, partly present)]
Step 1: Pyruvate => (R)-2-Methylmalate. Reaction R07399.
Step 2: (R)-2-Methylmalate <=> 2-Methylmaleate. (R)-2-Methylmalate <=> 2-Methylmaleate + H2O (R03896, EC 4.2.1.35). Catalysed by 3-isopropylmalate/(R)-2-methylmalate dehydratase large subunit: leuC (LCH97_02265); 3-isopropylmalate/(R)-2-methylmalate dehydratase small subunit: leuD (LCH97_02275).
Step 3: 2-Methylmaleate <=> D-erythro-3-Methylmalate. 2-Methylmaleate + H2O <=> D-erythro-3-Methylmalate (R03898, EC 4.2.1.35). Catalysed by 3-isopropylmalate/(R)-2-methylmalate dehydratase large subunit: leuC; 3-isopropylmalate/(R)-2-methylmalate dehydratase small subunit: leuD.
Step 4: D-erythro-3-Methylmalate <=> 2-Oxobutanoate. 2-Oxobutanoate + CO2 + NADH + H+ <=> D-erythro-3-Methylmalate + NAD+ (R00994, EC 1.1.1.85). Catalysed by 3-isopropylmalate dehydrogenase: leuB (LCH97_02280).

[Further reactions]
- Pyruvate => (S)-2-Acetolactate. (S)-2-Acetolactate + CO2 <=> 2 Pyruvate (R00226, EC 2.2.1.6). Catalysed by acetolactate synthase I/II/III large subunit: ilvB (LCH97_13900); acetolactate synthase I/III small subunit: ilvN (LCH97_13905).
- Itaconate <=> Itaconyl-CoA. ATP + Itaconate + CoA <=> ADP + Orthophosphate + Itaconyl-CoA (R02404, EC 6.2.1.5). Catalysed by succinyl-CoA synthetase alpha subunit: sucD (LCH97_08390); succinyl-CoA synthetase beta subunit: sucC (LCH97_08395).
